Pathway: Basal transcription factors - Equus przewalskii (Przewalski's horse)
KEGG pathway epz03022
Organism: Equus przewalskii (Przewalski's horse) (Eukaryotes > Animals > Mammals > Perissodactyla)
Genes are placed on KEGG's reference pathway by orthology. The organism may not use every step.
Class: Genetic Information Processing > Transcription

Genes
GTF2A1L (103556904): general transcription factor IIA subunit 1 like [K03122]
GTF2A1 (103543366): general transcription factor IIA subunit 1 [K03122]
GTF2A2 (103564302): general transcription factor IIA subunit 2 [K03123]
GTF2B (103557183): general transcription factor IIB [K03124]
103558053: TATA-box-binding protein-like [K03120]
TBPL2 (103561928): TATA-box binding protein like 2 [K03120]
TBPL1 (103561390): TATA-box binding protein like 1 [K03120]
TBP (103564699): TATA-box binding protein [K03120]
TAF1 (103544060): transcription initiation factor TFIID subunit 1 [K03125; EC 2.3.1.48, 2.7.11.1]
TAF2 (103547506): TATA-box binding protein associated factor 2 [K03128]
TAF7L (103544224): TATA-box binding protein associated factor 7 like [K03132]
TAF7 (103550688): TATA-box binding protein associated factor 7 [K03132]
TAF8 (103540122): TATA-box binding protein associated factor 8 [K14649]
TAF3 (103556789): TATA-box binding protein associated factor 3 [K14650]
TAF10 (103553548): TATA-box binding protein associated factor 10 [K03134]
TAF5L (103559843): TATA-box binding protein associated factor 5 like [K03130]
TAF5 (103566244): TATA-box binding protein associated factor 5 [K03130]
TAF4 (103550981): TATA-box binding protein associated factor 4 [K03129]
TAF4B (103555805): TATA-box binding protein associated factor 4b [K03129]
TAF12 (103550924): TATA-box binding protein associated factor 12 [K03126]
TAF6L (103558959): TAF6-like RNA polymerase II p300/CBP-associated factor-associated factor 65 kDa subunit 6L [K03131]
TAF6 (103561771): TATA-box binding protein associated factor 6 [K03131]
AK6 (103564221): TATA-box binding protein associated factor 9 [K14535]
TAF9B (103542956): TATA-box binding protein associated factor 9b [K03133]
TAF11 (103552604): TATA-box binding protein associated factor 11 [K03135]
TAF13 (103553070): TATA-box binding protein associated factor 13 [K03127]
TAF15 (103554505): TATA-box binding protein associated factor 15 [K14651]
GTF2E1 (103547434): general transcription factor IIE subunit 1 [K03136]
GTF2E2 (103559972): general transcription factor IIE subunit 2 [K03137]
GTF2F1 (103544178): general transcription factor IIF subunit 1 [K03138]
GTF2F2 (103562653): general transcription factor IIF subunit 2 [K03139; EC 5.6.2.-]
GTF2H1 (103565602): general transcription factor IIH subunit 1 [K03141]
103564226: general transcription factor IIH subunit 2 [K03142]
GTF2H3 (103549898): general transcription factor IIH subunit 3 [K03143]
GTF2H4 (103565580): general transcription factor IIH subunit 4 [K03144]
ERCC3 (103562195): ERCC excision repair 3, TFIIH core complex helicase subunit [K10843; EC 5.6.2.4]
ERCC2 (103567010): ERCC excision repair 2, TFIIH core complex helicase subunit [K10844; EC 5.6.2.3]
GTF2H5 (103566832): general transcription factor IIH subunit 5 [K10845]
CDK7 (103542099): cyclin dependent kinase 7 [K02202; EC 2.7.11.22, 2.7.11.23]
MNAT1 (103563705): MNAT1, CDK activating kinase assembly factor [K10842]
CCNH (103546103): cyclin H [K06634]
GTF2I (103556003): general transcription factor IIi [K03121]
GTF2IRD1 (103556010): GTF2I repeat domain containing 1 [K03121]
